Organism: Trichoderma citrinoviride. Proteins placed by automatic annotation (unreviewed entries).

Sub-pathway: acetoacetate and fumarate from L-phenylalanine
Step 6 of 6: fumarylacetoacetase (EC 3.7.1.2). Genes: BBK36DRAFT_1134687 (A0A2T4BIJ4)
  4-fumarylacetoacetate + H2O = acetoacetate + fumarate + H(+) [RHEA:10244]

Not placed at a step:
Other members. Genes: BBK36DRAFT_1119290 (A0A2T4BAW4), BBK36DRAFT_1139238 (A0A2T4BIT0)

Pathway: L-phenylalanine degradation (amino-acid degradation) in Trichoderma citrinoviride.
